Butanoate metabolism - Shewanella loihica
KEGG pathway slo00650
Organism: Shewanella loihica (Prokaryotes > Bacteria > other Gammaproteobacteria > Shewanella)
Projected from a reference pathway through KEGG orthologs, so not all of it need apply to this organism.
Class: Metabolism > Carbohydrate metabolism

[GABA (gamma-Aminobutyrate) shunt (module M00027, partly present)]
Step 1: L-Glutamate => 4-Aminobutanoate. Reaction R00261. No gene is listed for this step.
Step 2: 4-Aminobutanoate <=> Succinate semialdehyde. 4-Aminobutanoate + 2-Oxoglutarate <=> Succinate semialdehyde + L-Glutamate (R01648, EC 2.6.1.19). Catalysed by 4-aminobutyrate aminotransferase / (S)-3-amino-2-methylpropionate transaminase / 5-aminovalerate transaminase: Shew_3172.
Step 3: Succinate semialdehyde => Succinate. Succinate semialdehyde + NAD+ + H2O <=> Succinate + NADH + H+ (R00713, EC 1.2.1.16). Catalysed by succinate-semialdehyde dehydrogenase / glutarate-semialdehyde dehydrogenase: Shew_3173. Alternatively: Succinate semialdehyde + NADP+ + H2O <=> Succinate + NADPH + H+ (R00714, EC 1.2.1.16, 1.2.1.79). Catalysed by succinate-semialdehyde dehydrogenase / glutarate-semialdehyde dehydrogenase: Shew_3173.

[Further reactions]
- Acetyl-CoA <=> Acetoacetyl-CoA. 2 Acetyl-CoA <=> CoA + Acetoacetyl-CoA (R00238, EC 2.3.1.9). Catalysed by acetyl-CoA C-acetyltransferase: Shew_1667, Shew_2858.
- (S)-3-Hydroxy-3-methylglutaryl-CoA => Acetoacetate + Acetyl-CoA. (S)-3-Hydroxy-3-methylglutaryl-CoA <=> Acetyl-CoA + Acetoacetate (R01360, EC 4.1.3.4). Catalysed by hydroxymethylglutaryl-CoA lyase: Shew_2574.
- Acetoacetate <=> Acetoacetyl-CoA. Succinyl-CoA + Acetoacetate <=> Succinate + Acetoacetyl-CoA (R00410, EC 2.8.3.5). Catalysed by 3-oxoacid CoA-transferase subunit A: Shew_2575; 3-oxoacid CoA-transferase subunit B: Shew_2576.
- Succinate <=> Fumarate. Quinone + Succinate <=> Hydroquinone + Fumarate (R02164, EC 1.3.5.1). Catalysed by succinate dehydrogenase flavoprotein subunit: Shew_0334; succinate dehydrogenase flavoprotein subunit: Shew_1653; succinate dehydrogenase iron-sulfur subunit: Shew_1654; succinate dehydrogenase cytochrome b subunit: Shew_1651; succinate dehydrogenase membrane anchor subunit: Shew_1652; succinate dehydrogenase iron-sulfur subunit: Shew_0335; succinate dehydrogenase subunit C: Shew_0332, Shew_0333.
- Fumarate <=> Succinate. Succinate + 2 Ferricytochrome c <=> Fumarate + 2 Ferrocytochrome c (R13137, EC 1.3.2.4). Catalysed by fumarate reductase (cytochrome): Shew_3112.
- Pyruvate => Acetyl-CoA. Acetyl-CoA + Formate <=> CoA + Pyruvate (R00212, EC 2.3.1.54). Catalysed by formate C-acetyltransferase: Shew_2390.
- Pyruvate => (S)-2-Acetolactate. (S)-2-Acetolactate + CO2 <=> 2 Pyruvate (R00226, EC 2.2.1.6). Catalysed by acetolactate synthase I/II/III large subunit: Shew_1776, Shew_0289; acetolactate synthase I/III small subunit: Shew_1775; acetolactate synthase II small subunit: Shew_0290.
- Butanal => Butanoyl-CoA. Butanal + CoA + NAD+ <=> Butanoyl-CoA + NADH + H+ (R01172, EC 1.2.1.10). Catalysed by acetaldehyde dehydrogenase / alcohol dehydrogenase: Shew_1910.
- Crotonoyl-CoA => Butanoyl-CoA. Butanoyl-CoA + NAD+ <=> Crotonoyl-CoA + NADH + H+ (R01171, EC 1.3.1.44). Catalysed by enoyl-[acyl-carrier protein] reductase / trans-2-enoyl-CoA reductase (NAD+): Shew_2503.
- Crotonoyl-CoA <=> (S)-3-Hydroxybutanoyl-CoA. (S)-3-Hydroxybutanoyl-CoA <=> Crotonoyl-CoA + H2O (R03026, EC 4.2.1.17). Catalysed by 3-hydroxyacyl-CoA dehydrogenase / enoyl-CoA hydratase / 3-hydroxybutyryl-CoA epimerase: Shew_2425; 3-hydroxyacyl-CoA dehydrogenase / enoyl-CoA hydratase / 3-hydroxybutyryl-CoA epimerase / enoyl-CoA isomerase: Shew_0019.
- (S)-3-Hydroxybutanoyl-CoA <=> Acetoacetyl-CoA. (S)-3-Hydroxybutanoyl-CoA + NAD+ <=> Acetoacetyl-CoA + NADH + H+ (R01975, EC 1.1.1.35). Catalysed by 3-hydroxyacyl-CoA dehydrogenase / enoyl-CoA hydratase / 3-hydroxybutyryl-CoA epimerase: Shew_2425; 3-hydroxyacyl-CoA dehydrogenase / enoyl-CoA hydratase / 3-hydroxybutyryl-CoA epimerase / enoyl-CoA isomerase: Shew_0019; 3-hydroxyacyl-CoA dehydrogenase: Shew_2864.
- (S)-3-Hydroxybutanoyl-CoA <=> (R)-3-Hydroxybutanoyl-CoA (R03276, EC 5.1.2.3). Catalysed by 3-hydroxyacyl-CoA dehydrogenase / enoyl-CoA hydratase / 3-hydroxybutyryl-CoA epimerase: Shew_2425; 3-hydroxyacyl-CoA dehydrogenase / enoyl-CoA hydratase / 3-hydroxybutyryl-CoA epimerase / enoyl-CoA isomerase: Shew_0019.
- Glutaconyl-1-CoA => Crotonoyl-CoA. Glutaconyl-1-CoA <=> Crotonoyl-CoA + CO2 (R03028, EC 1.3.8.6, 7.2.4.5). Catalysed by carboxybiotin decarboxylase: Shew_1221.
